Organism: Dorcoceras hygrometricum
Source: PlantRegMap
Method: promoter scan with the factor's binding motif, no further support

Genes with the motif in their promoter (500):
F511_00164, F511_00190, F511_00218, F511_00575, F511_00692, F511_00901, F511_00985, F511_00997, F511_01097, F511_01174, F511_01200, F511_01323, F511_01406, F511_01409, F511_01484, F511_01515, F511_01516, F511_01589, F511_01979, F511_02115, F511_02170, F511_02560, F511_02682, F511_02887, F511_03046,
F511_03191, F511_03192, F511_03268, F511_03339, F511_03445, F511_03529, F511_03800, F511_03910, F511_04122, F511_04347, F511_04408, F511_04411, F511_04448, F511_04699, F511_04716, F511_04791, F511_04849, F511_04860, F511_05040, F511_05105, F511_05111, F511_05124, F511_05414, F511_05428, F511_05517,
F511_05603, F511_05628, F511_05638, F511_05674, F511_05683, F511_06025, F511_06136, F511_06195, F511_06261, F511_06278, F511_06351, F511_06501, F511_06522, F511_06554, F511_06629, F511_06782, F511_06979, F511_06991, F511_07153, F511_07212, F511_07213, F511_07215, F511_07224, F511_07326, F511_07550,
F511_07630, F511_07979, F511_07982, F511_07989, F511_08060, F511_08064, F511_08166, F511_08957, F511_09256, F511_09519, F511_09532, F511_09644, F511_09773, F511_09896, F511_10009, F511_10045, F511_10172, F511_10335, F511_10502, F511_10585, F511_10716, F511_11046, F511_11064, F511_11159, F511_11181,
F511_11210, F511_11435, F511_11542, F511_11648, F511_11987, F511_12011, F511_12275, F511_12552, F511_12653, F511_12777, F511_12813, F511_12913, F511_12958, F511_12968, F511_13059, F511_13073, F511_13077, F511_13103, F511_13223, F511_13338, F511_13570, F511_13602, F511_13674, F511_13779, F511_13818,
F511_13828, F511_13960, F511_14071, F511_14083, F511_14170, F511_14185, F511_14431, F511_14527, F511_14631, F511_14817, F511_14911, F511_14982, F511_15115, F511_15134, F511_15446, F511_15457, F511_15460, F511_15473, F511_15476, F511_15536, F511_15618, F511_15664, F511_15709, F511_16394, F511_16462,
F511_16469, F511_16539, F511_16567, F511_16623, F511_16712, F511_16769, F511_16791, F511_16803, F511_16865, F511_17090, F511_17121, F511_17201, F511_17377, F511_17469, F511_17622, F511_17716, F511_17718, F511_17952, F511_18095, F511_18138, F511_18144, F511_18197, F511_18201, F511_18282, F511_18368,
F511_18409, F511_18442, F511_18794, F511_18863, F511_18869, F511_18940, F511_19012, F511_19155, F511_19166, F511_19185, F511_19295, F511_19484, F511_19487, F511_19499, F511_19659, F511_19770, F511_19813, F511_19839, F511_19844, F511_19868, F511_19965, F511_19978, F511_20009, F511_20073, F511_20133,
F511_20236, F511_20301, F511_20303, F511_20365, F511_20440, F511_20452, F511_20488, F511_20584, F511_20776, F511_21164, F511_21237, F511_21249, F511_21251, F511_21511, F511_21618, F511_21637, F511_21753, F511_21868, F511_21932, F511_21988, F511_22019, F511_22114, F511_22242, F511_22268, F511_22312,
F511_22470, F511_22490, F511_22514, F511_22724, F511_22765, F511_22766, F511_22817, F511_22891, F511_22961, F511_22963, F511_23247, F511_23338, F511_23341, F511_23695, F511_23742, F511_23778, F511_23819, F511_23902, F511_24020, F511_24057, F511_24122, F511_24262, F511_24315, F511_24383, F511_24414,
F511_24552, F511_24695, F511_24811, F511_24841, F511_24954, F511_24964, F511_24979, F511_25072, F511_25081, F511_25166, F511_25387, F511_25416, F511_25468, F511_25674, F511_25715, F511_25717, F511_25744, F511_25774, F511_25984, F511_26023, F511_26130, F511_26622, F511_26646, F511_26678, F511_26688,
F511_26944, F511_27044, F511_27161, F511_27238, F511_27363, F511_27389, F511_27390, F511_27451, F511_27738, F511_27751, F511_27757, F511_27762, F511_27912, F511_28017, F511_28397, F511_28450, F511_28508, F511_28617, F511_28656, F511_28765, F511_28899, F511_28907, F511_28996, F511_29040, F511_29065,
F511_29292, F511_29344, F511_29407, F511_29474, F511_29499, F511_29510, F511_29512, F511_29516, F511_29555, F511_29613, F511_29691, F511_29929, F511_30038, F511_30068, F511_30231, F511_30329, F511_30426, F511_30445, F511_30568, F511_30775, F511_30781, F511_31043, F511_31118, F511_31126, F511_31297,
F511_31316, F511_31447, F511_31564, F511_31613, F511_31667, F511_31859, F511_31865, F511_31956, F511_31993, F511_32000, F511_32049, F511_32199, F511_32209, F511_32246, F511_32378, F511_32411, F511_32425, F511_32445, F511_32467, F511_32471, F511_32593, F511_32597, F511_32640, F511_32783, F511_32796,
F511_32987, F511_33270, F511_33322, F511_33341, F511_33376, F511_33396, F511_33420, F511_33547, F511_33564, F511_33603, F511_33641, F511_33769, F511_33848, F511_33871, F511_33905, F511_34039, F511_34062, F511_34111, F511_34327, F511_34348, F511_34474, F511_34538, F511_34806, F511_34863, F511_34934,
F511_35055, F511_35070, F511_35133, F511_35153, F511_35180, F511_35462, F511_35529, F511_35620, F511_35684, F511_35710, F511_35768, F511_35778, F511_35891, F511_36077, F511_36137, F511_36142, F511_36219, F511_36319, F511_36322, F511_36333, F511_36461, F511_36582, F511_36613, F511_36655, F511_36661,
F511_36682, F511_36688, F511_36704, F511_36718, F511_36952, F511_37074, F511_37231, F511_37308, F511_37404, F511_37516, F511_37582, F511_37631, F511_37666, F511_37686, F511_37719, F511_37944, F511_37955, F511_37966, F511_37988, F511_38015, F511_38134, F511_38487, F511_38511, F511_38534, F511_38553,
F511_38737, F511_38886, F511_38993, F511_39068, F511_39093, F511_39264, F511_39354, F511_39463, F511_39534, F511_39549, F511_39757, F511_39843, F511_39916, F511_40034, F511_40058, F511_40111, F511_40206, F511_40207, F511_40291, F511_40294, F511_40330, F511_40383, F511_40417, F511_40744, F511_40766,
F511_40887, F511_41128, F511_41283, F511_41302, F511_41483, F511_41592, F511_41909, F511_41931, F511_41961, F511_41962, F511_42013, F511_42510, F511_42592, F511_42611, F511_42648, F511_42668, F511_43089, F511_43134, F511_43143, F511_43191, F511_43231, F511_43334, F511_43432, F511_43479, F511_43489,
F511_43538, F511_43581, F511_43814, F511_43862, F511_44055, F511_44282, F511_44432, F511_44434, F511_44545, F511_44569, F511_44888, F511_44912, F511_44915, F511_45078, F511_45250, F511_45251, F511_45680, F511_45789, F511_45799, F511_45928, F511_45962, F511_46148, F511_46515, F511_47017, F511_47162

Regulon: F511_10239 targets
